Phospholipid metabolism in Streptomyces paromomycinus

Class: Lipid metabolism. Proteins placed by automatic annotation (unreviewed entries).

Member: CDP-diacylglycerol--glycerol-3-phosphate 1-phosphatidyltransferase (EC 2.7.8.5). Genes: GKJPGBOP_02254 (A0A401VZS0)
  a CDP-1,2-diacyl-sn-glycerol + sn-glycerol 3-phosphate = a 1,2-diacyl-sn-glycero-3-phospho-(1'-sn-glycero-3'-phosphate) + CMP + H(+) [RHEA:12593]
Other members. Genes: GKJPGBOP_07275 (A0A401WDU0)
